Glycolysis in Candidatus Finniella inopinata

Class: Carbohydrate degradation. Proteins placed by automatic annotation (unreviewed entries).

Sub-pathway: D-glyceraldehyde 3-phosphate and glycerone phosphate from D-glucose
Step 2 of 4: glucose-6-phosphate isomerase (EC 5.3.1.9). Genes: pgi (EQU50_05935, A0A4Q7DH54)
  alpha-D-glucose 6-phosphate = beta-D-fructose 6-phosphate [RHEA:11816]
Step 3 of 4: 6-phosphofructokinase (EC 2.7.1.11). Genes: pfkA (EQU50_04260, A0A4Q7DJ42)
  beta-D-fructose 6-phosphate + ATP = beta-D-fructose 1,6-bisphosphate + ADP + H(+) [RHEA:16109]

Sub-pathway: D-glyceraldehyde 3-phosphate from glycerone phosphate
Step 1 of 1: triose-phosphate isomerase (EC 5.3.1.1). Genes: tpiA (EQU50_03795, A0A4Q7DJ61)
  D-glyceraldehyde 3-phosphate = dihydroxyacetone phosphate [RHEA:18585]

Sub-pathway: pyruvate from D-glyceraldehyde 3-phosphate
Step 2 of 5: phosphoglycerate kinase (EC 2.7.2.3). Genes: pgk (EQU50_07215, A0A4Q7DHA5)
  (2R)-3-phosphoglycerate + ATP = (2R)-3-phospho-glyceroyl phosphate + ADP [RHEA:14801]
Step 3 of 5: phosphoglycerate mutase (2,3-diphosphoglycerate-dependent) (EC 5.4.2.11); phosphoglycerate mutase (2,3-diphosphoglycerate-independent) (EC 5.4.2.12). Genes: gpmI (EQU50_03725, A0A4Q7DH71)
  (2R)-2-phosphoglycerate = (2R)-3-phosphoglycerate [RHEA:15901]
Step 4 of 5: phosphopyruvate hydratase (EC 4.2.1.11). Genes: eno (EQU50_02705, A0A4Q7DI99)
  (2R)-2-phosphoglycerate = phosphoenolpyruvate + H2O [RHEA:10164]
Step 5 of 5: pyruvate kinase (EC 2.7.1.40). Genes: pyk (EQU50_07900, A0A4Q7DKJ3)
  pyruvate + ATP = phosphoenolpyruvate + ADP + H(+) [RHEA:18157]
